Coenzyme A biosynthesis in Lentibacillus persicus

Class: Cofactor biosynthesis. Proteins placed by automatic annotation (unreviewed entries).

Sub-pathway: CoA from (R)-pantothenate
Step 1 of 5: pantothenate kinase (EC 2.7.1.33). Genes: coaX (SAMN05216238_103346, A0A1I1US27)
  (R)-pantothenate + ATP = (R)-4'-phosphopantothenate + ADP + H(+) [RHEA:16373]
Step 3 of 5: phosphopantothenoylcysteine decarboxylase (EC 4.1.1.36); phosphopantothenate--cysteine ligase (CTP) (EC 6.3.2.5). Genes: coaBC (SAMN05216238_104218, A0A1I1VLA4)
  N-[(R)-4-phosphopantothenoyl]-L-cysteine + H(+) = (R)-4'-phosphopantetheine + CO2 [RHEA:16793]
  (R)-4'-phosphopantothenate + L-cysteine + CTP = N-[(R)-4-phosphopantothenoyl]-L-cysteine + CMP + diphosphate + H(+) [RHEA:19397]
Step 4 of 5: pantetheine-phosphate adenylyltransferase (EC 2.7.7.3). Genes: coaD (SAMN05216238_104275, A0A1I1VIN4)
  (R)-4'-phosphopantetheine + ATP + H(+) = 3'-dephospho-CoA + diphosphate [RHEA:19801]
Step 5 of 5: dephospho-CoA kinase (EC 2.7.1.24). Genes: coaE (SAMN05216238_102371, A0A1I1TNZ9)
  3'-dephospho-CoA + ATP = ADP + CoA + H(+) [RHEA:18245]
